Pathway: Chlorocyclohexane and chlorobenzene degradation - Dokdonia sp. 4H-3-7-5
KEGG pathway kdi00361
Organism: Dokdonia sp. 4H-3-7-5 (Prokaryotes > Bacteria > Bacteroidota > Dokdonia)
Derived from the reference map by orthology, which does not show that the pathway is active here.
Class: Metabolism > Xenobiotics biodegradation and metabolism

Reactions
  2,5-Dichloro-carboxymethylenebut-2-en-4-olide => 2,5-Dichloro-4-oxohex-2-enedioate. 2,5-Dichloro-carboxymethylenebut-2-en-4-olide + H2O <=> 2,5-Dichloro-4-oxohex-2-enedioate (R06835, EC 3.1.1.45). Catalysed by carboxymethylenebutenolidase: Krodi_2836.
  Chloroacetic acid => Glycolate. Chloroacetic acid + H2O <=> Glycolate + Hydrochloric acid (R05287, EC 3.8.1.2). Catalysed by 2-haloacid dehalogenase: Krodi_2461, Krodi_1030.
  cis-2-Chloro-4-carboxymethylenebut-2-en-1,4-olide => 2-Chloromaleylacetate. cis-2-Chloro-4-carboxymethylenebut-2-en-1,4-olide + H2O <=> 2-Chloromaleylacetate (R05511, EC 3.1.1.45). Catalysed by carboxymethylenebutenolidase: Krodi_2836.
  trans-4-Carboxymethylenebut-2-en-4-olide => 2-Maleylacetate. trans-4-Carboxymethylenebut-2-en-4-olide + H2O <=> 2-Maleylacetate (R06838, EC 3.1.1.45). Catalysed by carboxymethylenebutenolidase: Krodi_2836.
  cis-4-Carboxymethylenebut-2-en-4-olide => 2-Maleylacetate. cis-4-Carboxymethylenebut-2-en-4-olide + H2O <=> 2-Maleylacetate (R03893, EC 3.1.1.45). Catalysed by carboxymethylenebutenolidase: Krodi_2836.
  Protoanemonin => cis-Acetylacrylate. Protoanemonin + H2O <=> cis-Acetylacrylate (R05510, EC 3.1.1.45). Catalysed by carboxymethylenebutenolidase: Krodi_2836.
  2,3,5-Trichlorodienelactone => 2,3,5-Trichloromaleylacetate. 2,3,5-Trichlorodienelactone + H2O <=> 2,3,5-Trichloromaleylacetate (R09136, EC 3.1.1.45). Catalysed by carboxymethylenebutenolidase: Krodi_2836.
